Organism: Taeniopygia guttata. Proteins placed by automatic annotation (unreviewed entries).

Sub-pathway: orotate from (S)-dihydroorotate (quinone route)
Step 1 of 1: dihydroorotate dehydrogenase (quinone) (EC 1.3.5.2). Genes: DHODH (H0ZD40)
  (S)-dihydroorotate + a quinone = orotate + a quinol [RHEA:30187]

Sub-pathway: UMP from orotate
Step 2 of 2: orotidine-5'-phosphate decarboxylase (EC 4.1.1.23); orotate phosphoribosyltransferase (EC 2.4.2.10). Genes: UMPS (H0Z114)
  orotidine 5'-phosphate + H(+) = UMP + CO2 [RHEA:11596]
  orotidine 5'-phosphate + diphosphate = orotate + 5-phospho-alpha-D-ribose 1-diphosphate [RHEA:10380]

Pathway: UMP biosynthesis via de novo pathway (pyrimidine metabolism) in Taeniopygia guttata.
